Chromatin organisation > post-translational histone modification > histone lysine methylation > JmjC group histone demethylase activities > histone demethylase (JMJD6)
Coffea canephora, MapMan bin assignment (PLAZA 5.0)

Identifier: 12.3.3.8.3
Parent bin: Chromatin organisation > post-translational histone modification > histone lysine methylation > JmjC group histone demethylase activities

Genes assigned to this bin (2):
- Cc06_g06990
- Cc10_g06810
